3,4-dihydroxybenzoate biosynthesis in Paracoccus tegillarcae

Class: Aromatic compound metabolism. Proteins placed by automatic annotation (unreviewed entries).

Sub-pathway: 3,4-dihydroxybenzoate from 3-dehydroquinate
Step 2 of 2: 3-dehydroshikimate dehydratase (EC 4.2.1.118). Genes: CUV01_11545 (A0A2K9EHW7)
  3-dehydroshikimate = 3,4-dihydroxybenzoate + H2O [RHEA:24848]
